Organism: Halovulum marinum. Proteins placed by automatic annotation (unreviewed entries).

Sub-pathway: CDP-diacylglycerol from sn-glycerol 3-phosphate
Step 3 of 3: phosphatidate cytidylyltransferase (EC 2.7.7.41). Genes: GE300_09955 (A0A6L5Z071)
  a 1,2-diacyl-sn-glycero-3-phosphate + CTP + H(+) = a CDP-1,2-diacyl-sn-glycerol + diphosphate [RHEA:16229]

Pathway: CDP-diacylglycerol biosynthesis (phospholipid metabolism) in Halovulum marinum.
